One subsystem of 698961.3 (emmamglass/bacterialvaginosis_interactions), a genome-scale metabolic model of Gardnerella bretellae: 11 reactions and 11 genes.
The model file names no subsystems; reactions are grouped by the subsystem or pathway that their identifiers have in BiGG, VMH, KEGG or MetaCyc, so a group may be only a fragment of its pathway.
Gene identifiers with a prefix, such as ckp:ckrop_1905, appear to be sequence matches in KEGG and can belong to other species.

1. (S)-4-Amino-5-oxopentanoate 4,5-aminomutase, EC 5.4.3.8
   L-Glutamate1-semialdehyde <-> 5-Aminolevulinate  (cytosol)
   Genes: ckp:ckrop_1905

2. Magnesium-protoporphyrin IX chelatase, EC 6.6.1.1
   Mg + Protoporphyrin + H2O + ATP <-> Mg-protoporphyrin IX + ADP + Phosphate + 3 H+  (cytosol)
   Genes: ssan:NX02_18490 or mka:MK0192

3. adenosylcobyric acid synthase (glutamine-hydrolysing), EC 6.3.5.10
   Adenosyl cobyrinate diamide + 4 H2O + 4 ATP + 4 L-Glutamine <-> Adenosylcobyric acid + 4 ADP + 4 Phosphate + 4 L-Glutamate + 4 H+  (cytosol)
   Genes: dor:Desor_2793

4. Coproporphyrinogen-Iii:S-Adenosyl-L-Methionine Oxidoreductase(Decarboxylating), EC 1.3.98.3, 1.3.99.22
   2 S-Adenosyl-L-methionine + CoproporphyrinogenIII <-> 2 L-Methionine + ProtoporphyrinogenIX + 2 5'-Deoxyadenosine + 2 CO2  (cytosol)
   Genes: sth:STH483

5. Uroporphyrinogen Methyltransferase, EC 2.1.1.107
   UroporphyrinogenIII + 2 S-Adenosyl-L-methionine <-> 2 S-Adenosyl-homocysteine + H+ + Precorrin 2  (cytosol)
   Genes: lax:APT61_04690

6. S-Adenosyl-L-Methionine:Cobalt-Precorrin-5B (C1)-Methyltransferase, EC 2.1.1.195
   Cobalt-precorrin 5B + S-Adenosyl-L-methionine <-> Cobalt-precorrin 6 + S-Adenosyl-homocysteine + H+  (cytosol)
   Genes: pth:PTH_0951 or fpra:CG447_11805

7. S-Adenosyl-L-methionine:uroporphyrin-III C-methyltransferase, EC 1.3.1.76
   Precorrin 2 + NAD <-> Sirohydrochlorin + NADH + 2 H+  (cytosol)
   Genes: lax:APT61_04690

8. Sirohydrochlorin Ferrochelatase, EC 4.99.1.4
   Fe2+ + Sirohydrochlorin <-> Siroheme + 2 H+  (cytosol)
   Genes: lax:APT61_04690

9. Anaerobic Cobalt Chelatase, EC 4.99.1.3
   Co2+ + Sirohydrochlorin <-> Cobalt-precorrin 2 + 2 H+  (cytosol)
   Genes: kal:KALB_1452

10. CobT, EC 2.4.2.21
   Dimethylbenzimidazole + Nicotinate ribonucleotide <-> H+ + Niacin + alpha-Ribazole 5'-phosphate  (cytosol)
   Genes: bpsa:BBU_1201

11. alpha-ribazole 5-phosphate phosphatase, EC 3.1.3.73
   alpha-Ribazole 5'-phosphate + H2O -> alpha-Ribazole + Phosphate  (cytosol)
   Genes: cjk:jk0669

Genes: cjk:jk0669, ckp:ckrop_1905, ssan:NX02_18490, mka:MK0192, dor:Desor_2793, sth:STH483, lax:APT61_04690, pth:PTH_0951, fpra:CG447_11805, bpsa:BBU_1201, kal:KALB_1452

Subsystem: Porphyrin and chlorophyll metabolism